RNA biosynthesis > RNA polymerase II-dependent transcription > transcription elongation > PAF1C transcription initiation and elongation complex > component VIP3/SKI8
Solanum lycopersicum, MapMan bin assignment (PLAZA 5.0)

Identifier: 15.3.5.1.6
Parent bin: RNA biosynthesis > RNA polymerase II-dependent transcription > transcription elongation > PAF1C transcription initiation and elongation complex

Genes assigned to this bin (2):
- LOC101246693 (WD repeat-containing protein)
- LOC101260155 (WD repeat-containing protein VIP3)
